L-valine biosynthesis in Sharpea porci

Class: Amino-acid biosynthesis. Proteins placed by automatic annotation (unreviewed entries).

Sub-pathway: L-valine from pyruvate
Step 1 of 4: acetolactate synthase (EC 2.2.1.6). Genes: ilvB (FYJ79_06210, A0A844FUB1), ilvN (FYJ79_06180, A0A844FUV9)
  2 pyruvate + H(+) = (2S)-2-acetolactate + CO2 [RHEA:25249]
Step 2 of 4: ketol-acid reductoisomerase (NADP(+)) (EC 1.1.1.86); ketol-acid reductoisomerase [NAD(P)(+)] (EC 1.1.1.383). Genes: ilvC (FYJ79_06185, A0A844FT24)
  (2R)-2,3-dihydroxy-3-methylbutanoate + NADP(+) = (2S)-2-acetolactate + NADPH + H(+) [RHEA:22068]
  (2R,3R)-2,3-dihydroxy-3-methylpentanoate + NADP(+) = (S)-2-ethyl-2-hydroxy-3-oxobutanoate + NADPH + H(+) [RHEA:13493]
Step 3 of 4: dihydroxy-acid dehydratase (EC 4.2.1.9). Genes: ilvD (FYJ79_06205, A0A844FU55)
  (2R)-2,3-dihydroxy-3-methylbutanoate = 3-methyl-2-oxobutanoate + H2O [RHEA:24809]
  (2R,3R)-2,3-dihydroxy-3-methylpentanoate = (S)-3-methyl-2-oxopentanoate + H2O [RHEA:27694]
Step 4 of 4: branched-chain-amino-acid transaminase (EC 2.6.1.42). Genes: FYJ79_01780 (A0A844FQT4)
  L-valine + 2-oxoglutarate = 3-methyl-2-oxobutanoate + L-glutamate [RHEA:24813]
  L-isoleucine + 2-oxoglutarate = (S)-3-methyl-2-oxopentanoate + L-glutamate [RHEA:24801]
  L-leucine + 2-oxoglutarate = 4-methyl-2-oxopentanoate + L-glutamate [RHEA:18321]
